Organism: Herpetosiphon aurantiacus DSM 785. Proteins placed by automatic annotation (unreviewed entries).

Sub-pathway: cob(II)yrinate a,c-diamide from sirohydrochlorin (anaerobic route)
Step 10 of 10: cobyrinate a,c-diamide synthase (glutamine-hydrolyzing) (EC 6.3.5.11). Genes: cbiA (Haur_2329, A9AY03)
  cob(II)yrinate + 2 L-glutamine + 2 ATP + 2 H2O = cob(II)yrinate a,c diamide + 2 L-glutamate + 2 ADP + 2 phosphate + 2 H(+) [RHEA:26289]

Sub-pathway: adenosylcobalamin from cob(II)yrinate a,c-diamide
Step 2 of 7: corrinoid adenosyltransferase (EC 2.5.1.17). Genes: Haur_3694 (A9B6B9)
  2 cob(II)alamin + reduced [electron-transfer flavoprotein] + 2 ATP = 2 adenosylcob(III)alamin + 2 triphosphate + oxidized [electron-transfer flavoprotein] + 3 H(+) [RHEA:28671]
  2 cob(II)yrinate a,c diamide + reduced [electron-transfer flavoprotein] + 2 ATP = 2 adenosylcob(III)yrinate a,c-diamide + 2 triphosphate + oxidized [electron-transfer flavoprotein] + 3 H(+) [RHEA:11528]
Step 5 of 7: adenosylcobinamide-phosphate guanylyltransferase (EC 2.7.7.62); adenosylcobinamide kinase (EC 2.7.1.156). Genes: Haur_1053 (A9AZZ4)
  adenosylcob(III)inamide phosphate + GTP + H(+) = adenosylcob(III)inamide-GDP + diphosphate [RHEA:22712]
  adenosylcob(III)inamide + GTP = adenosylcob(III)inamide phosphate + GDP + H(+) [RHEA:15765]
  adenosylcob(III)inamide + ATP = adenosylcob(III)inamide phosphate + ADP + H(+) [RHEA:15769]

Not placed at a step:
Other members. Genes: cobD (Haur_1057, A9AZZ8)

Pathway: adenosylcobalamin biosynthesis (cofactor biosynthesis) in Herpetosiphon aurantiacus DSM 785.
